Siroheme biosynthesis in Enterobacillus tribolii

Class: Porphyrin-containing compound metabolism. Proteins placed by automatic annotation (unreviewed entries).

Sub-pathway: precorrin-2 from uroporphyrinogen III
Step 1 of 1: uroporphyrinogen-III C-methyltransferase (EC 2.1.1.107); precorrin-2 dehydrogenase (EC 1.3.1.76); sirohydrochlorin ferrochelatase (EC 4.99.1.4). Genes: cysG (C8D90_10334, A0A370QTS5)
  uroporphyrinogen III + 2 S-adenosyl-L-methionine = precorrin-2 + 2 S-adenosyl-L-homocysteine + H(+) [RHEA:32459]
  precorrin-2 + NAD(+) = sirohydrochlorin + NADH + 2 H(+) [RHEA:15613]
  siroheme + 2 H(+) = sirohydrochlorin + Fe(2+) [RHEA:24360]
